# FANhyb_rscf00000669.1.g00002.1 targets

Organism: Fragaria x ananassa
Source: PlantRegMap
Method: promoter scan with the factor's binding motif, no further support

Genes with the motif in their promoter (436):
FANhyb_icon00000042_a.1.g00001.1, FANhyb_icon00000042_a.1.g00002.1, FANhyb_icon00000091_a.1.g00001.1, FANhyb_icon00000185_a.1.g00001.1, FANhyb_icon00000398_a.1.g00001.1, FANhyb_icon00000467_a.1.g00001.1, FANhyb_icon00000610_a.1.g00001.1, FANhyb_icon00000709_a.1.g00001.1, FANhyb_icon00000834_a.1.g00001.1, FANhyb_icon00000929_a.1.g00001.1, FANhyb_icon00000965_a.1.g00001.1, FANhyb_icon00001187_a.1.g00001.1, FANhyb_icon00001369_a.1.g00001.1, FANhyb_icon00001514_a.1.g00001.1, FANhyb_icon00001662_a.1.g00001.1, FANhyb_icon00002003_a.1.g00001.1, FANhyb_icon00002006_a.1.g00001.1, FANhyb_icon00002088_a.1.g00001.1, FANhyb_icon00002269_a.1.g00001.1, FANhyb_icon00002316_a.1.g00001.1, FANhyb_icon00002319_a.1.g00001.1, FANhyb_icon00002463_a.1.g00001.1, FANhyb_icon00002746_a.1.g00001.1, FANhyb_icon00003047_a.1.g00001.1, FANhyb_icon00003123_a.1.g00001.1,
FANhyb_icon00003354_a.1.g00001.1, FANhyb_icon00003661_a.1.g00001.1, FANhyb_icon00004012_a.1.g00001.1, FANhyb_icon00004399_a.1.g00001.1, FANhyb_icon00004535_a.1.g00001.1, FANhyb_icon00004624_a.1.g00001.1, FANhyb_icon00004754_a.1.g00001.1, FANhyb_icon00004765_a.1.g00001.1, FANhyb_icon00004784_a.1.g00001.1, FANhyb_icon00004946_a.1.g00001.1, FANhyb_icon00005018_a.1.g00001.1, FANhyb_icon00005212_a.1.g00001.1, FANhyb_icon00005256_a.1.g00001.1, FANhyb_icon00005311_a.1.g00001.1, FANhyb_icon00005794_a.1.g00001.1, FANhyb_icon00005812_a.1.g00001.1, FANhyb_icon00005871_a.1.g00001.1, FANhyb_icon00005926_a.1.g00001.1, FANhyb_icon00006024_a.1.g00001.1, FANhyb_icon00006133_a.1.g00001.1, FANhyb_icon00006155_a.1.g00001.1, FANhyb_icon00006270_a.1.g00001.1, FANhyb_icon00006576_a.1.g00001.1, FANhyb_icon00006733_a.1.g00001.1, FANhyb_icon00006879_a.1.g00001.1,
FANhyb_icon00006898_a.1.g00001.1, FANhyb_icon00007066_a.1.g00001.1, FANhyb_icon00007513_a.1.g00001.1, FANhyb_icon00007593_a.1.g00001.1, FANhyb_icon00007937_a.1.g00001.1, FANhyb_icon00008590_a.1.g00001.1, FANhyb_icon00008984_a.1.g00001.1, FANhyb_icon00009588_a.1.g00001.1, FANhyb_icon00009730_a.1.g00001.1, FANhyb_icon00009776_a.1.g00001.1, FANhyb_icon00009999_a.1.g00001.1, FANhyb_icon00010114_a.1.g00001.1, FANhyb_icon00010215_a.1.g00001.1, FANhyb_icon00010410_a.1.g00001.1, FANhyb_icon00011021_a.1.g00001.1, FANhyb_icon00011179_a.1.g00001.1, FANhyb_icon00011944_a.1.g00001.1, FANhyb_icon00012138_a.1.g00001.1, FANhyb_icon00012372_a.1.g00001.1, FANhyb_icon00012827_a.1.g00001.1, FANhyb_icon00012833_a.1.g00001.1, FANhyb_icon00012872_a.1.g00001.1, FANhyb_icon00013356_a.1.g00001.1, FANhyb_icon00013681_a.1.g00001.1, FANhyb_icon00014346_a.1.g00001.1,
FANhyb_icon00014516_a.1.g00001.1, FANhyb_icon00014574_a.1.g00001.1, FANhyb_icon00015249_a.1.g00001.1, FANhyb_icon00015588_a.1.g00001.1, FANhyb_icon00016116_a.1.g00001.1, FANhyb_icon00016633_a.1.g00001.1, FANhyb_icon00016755_a.1.g00001.1, FANhyb_icon00016777_a.1.g00002.1, FANhyb_icon00017123_a.1.g00001.1, FANhyb_icon00017728_a.1.g00001.1, FANhyb_icon00019317_a.1.g00001.1, FANhyb_icon00019485_a.1.g00001.1, FANhyb_icon00019627_a.1.g00001.1, FANhyb_icon00020056_a.1.g00001.1, FANhyb_icon00020575_a.1.g00001.1, FANhyb_icon00020631_a.1.g00001.1, FANhyb_icon00020946_a.1.g00001.1, FANhyb_icon00026425_a.1.g00001.1, FANhyb_icon00026507_a.1.g00001.1, FANhyb_icon00026527_a.1.g00001.1, FANhyb_icon00029286_a.1.g00001.1, FANhyb_icon00029708_a.1.g00001.1, FANhyb_icon00031022_a.1.g00001.1, FANhyb_icon00031049_a.1.g00001.1, FANhyb_icon00031834_a.1.g00002.1,
FANhyb_icon00034378_a.1.g00001.1, FANhyb_icon00037347_a.1.g00001.1, FANhyb_icon00037562_a.1.g00001.1, FANhyb_icon00038318_a.1.g00001.1, FANhyb_icon00044192_a.1.g00001.1, FANhyb_icon00047596_a.1.g00001.1, FANhyb_icon00047640_a.1.g00001.1, FANhyb_icon00051871_a.1.g00001.1, FANhyb_icon00055525_a.1.g00001.1, FANhyb_icon00060194_a.1.g00001.1, FANhyb_icon15334895_s.1.g00001.1, FANhyb_icon15868260_o.1.g00001.1, FANhyb_icon16725251_o.1.g00001.1, FANhyb_icon17830435_r.1.g00001.1, FANhyb_icon17957561_s.1.g00001.1, FANhyb_icon18076615_o.1.g00001.1, FANhyb_icon18085319_s.1.g00001.1, FANhyb_icon18373519_s.1.g00001.1, FANhyb_icon18373521_s.1.g00001.1, FANhyb_icon18443655_s.1.g00001.1, FANhyb_icon18743551_s.1.g00001.1, FANhyb_icon18748247_o.1.g00001.1, FANhyb_icon18874395_o.1.g00001.1, FANhyb_icon18943443_s.1.g00001.1, FANhyb_icon19012725_s.1.g00001.1,
FANhyb_icon19071341_o.1.g00001.1, FANhyb_icon19261215_o.1.g00002.1, FANhyb_icon19269219_o.1.g00001.1, FANhyb_icon19271457_o.1.g00001.1, FANhyb_icon19359453_s.1.g00001.1, FANhyb_icon19461459_s.1.g00001.1, FANhyb_icon19800697_s.1.g00001.1, FANhyb_icon19962099_s.1.g00001.1, FANhyb_icon19968091_s.1.g00001.1, FANhyb_icon19993837_s.1.g00001.1, FANhyb_icon20184719_s.1.g00001.1, FANhyb_icon20504265_s.1.g00001.1, FANhyb_iscf00344025_s.1.g00001.1, FANhyb_rscf00000001.1.g00023.1, FANhyb_rscf00000001.1.g00024.1, FANhyb_rscf00000005.1.g00013.1, FANhyb_rscf00000005.1.g00049.1, FANhyb_rscf00000005.1.g00050.1, FANhyb_rscf00000007.1.g00048.1, FANhyb_rscf00000009.1.g00009.1, FANhyb_rscf00000009.1.g00015.1, FANhyb_rscf00000010.1.g00030.1, FANhyb_rscf00000010.1.g00033.1, FANhyb_rscf00000011.1.g00022.1, FANhyb_rscf00000011.1.g00031.1,
FANhyb_rscf00000012.1.g00019.1, FANhyb_rscf00000016.1.g00033.1, FANhyb_rscf00000017.1.g00017.1, FANhyb_rscf00000017.1.g00021.1, FANhyb_rscf00000017.1.g00034.1, FANhyb_rscf00000017.1.g00035.1, FANhyb_rscf00000024.1.g00020.1, FANhyb_rscf00000025.1.g00032.1, FANhyb_rscf00000026.1.g00007.1, FANhyb_rscf00000031.1.g00014.1, FANhyb_rscf00000033.1.g00008.1, FANhyb_rscf00000037.1.g00006.1, FANhyb_rscf00000044.1.g00018.1, FANhyb_rscf00000044.1.g00023.1, FANhyb_rscf00000046.1.g00010.1, FANhyb_rscf00000047.1.g00012.1, FANhyb_rscf00000047.1.g00023.1, FANhyb_rscf00000048.1.g00005.1, FANhyb_rscf00000048.1.g00006.1, FANhyb_rscf00000049.1.g00014.1, FANhyb_rscf00000052.1.g00010.1, FANhyb_rscf00000053.1.g00017.1, FANhyb_rscf00000053.1.g00018.1, FANhyb_rscf00000055.1.g00026.1, FANhyb_rscf00000055.1.g00027.1,
FANhyb_rscf00000058.1.g00017.1, FANhyb_rscf00000061.1.g00023.1, FANhyb_rscf00000062.1.g00005.1, FANhyb_rscf00000063.1.g00022.1, FANhyb_rscf00000064.1.g00024.1, FANhyb_rscf00000079.1.g00013.1, FANhyb_rscf00000082.1.g00015.1, FANhyb_rscf00000084.1.g00006.1, FANhyb_rscf00000086.1.g00005.1, FANhyb_rscf00000086.1.g00006.1, FANhyb_rscf00000086.1.g00007.1, FANhyb_rscf00000092.1.g00014.1, FANhyb_rscf00000094.1.g00018.1, FANhyb_rscf00000094.1.g00019.1, FANhyb_rscf00000094.1.g00020.1, FANhyb_rscf00000096.1.g00006.1, FANhyb_rscf00000096.1.g00019.1, FANhyb_rscf00000101.1.g00004.1, FANhyb_rscf00000101.1.g00014.1, FANhyb_rscf00000105.1.g00001.1, FANhyb_rscf00000110.1.g00006.1, FANhyb_rscf00000112.1.g00016.1, FANhyb_rscf00000112.1.g00017.1, FANhyb_rscf00000115.1.g00015.1, FANhyb_rscf00000118.1.g00002.1,
FANhyb_rscf00000118.1.g00003.1, FANhyb_rscf00000125.1.g00009.1, FANhyb_rscf00000126.1.g00014.1, FANhyb_rscf00000126.1.g00015.1, FANhyb_rscf00000127.1.g00008.1, FANhyb_rscf00000132.1.g00011.1, FANhyb_rscf00000132.1.g00012.1, FANhyb_rscf00000138.1.g00004.1, FANhyb_rscf00000144.1.g00005.1, FANhyb_rscf00000145.1.g00009.1, FANhyb_rscf00000148.1.g00014.1, FANhyb_rscf00000149.1.g00019.1, FANhyb_rscf00000151.1.g00006.1, FANhyb_rscf00000158.1.g00008.1, FANhyb_rscf00000164.1.g00014.1, FANhyb_rscf00000164.1.g00015.1, FANhyb_rscf00000167.1.g00002.1, FANhyb_rscf00000171.1.g00005.1, FANhyb_rscf00000171.1.g00006.1, FANhyb_rscf00000173.1.g00015.1, FANhyb_rscf00000175.1.g00005.1, FANhyb_rscf00000180.1.g00006.1, FANhyb_rscf00000180.1.g00007.1, FANhyb_rscf00000183.1.g00005.1, FANhyb_rscf00000183.1.g00008.1,
FANhyb_rscf00000185.1.g00009.1, FANhyb_rscf00000189.1.g00012.1, FANhyb_rscf00000190.1.g00002.1, FANhyb_rscf00000191.1.g00014.1, FANhyb_rscf00000194.1.g00012.1, FANhyb_rscf00000194.1.g00013.1, FANhyb_rscf00000199.1.g00013.1, FANhyb_rscf00000206.1.g00012.1, FANhyb_rscf00000211.1.g00006.1, FANhyb_rscf00000222.1.g00016.1, FANhyb_rscf00000223.1.g00009.1, FANhyb_rscf00000224.1.g00014.1, FANhyb_rscf00000229.1.g00002.1, FANhyb_rscf00000231.1.g00012.1, FANhyb_rscf00000238.1.g00010.1, FANhyb_rscf00000252.1.g00004.1, FANhyb_rscf00000252.1.g00005.1, FANhyb_rscf00000253.1.g00004.1, FANhyb_rscf00000253.1.g00005.1, FANhyb_rscf00000264.1.g00006.1, FANhyb_rscf00000264.1.g00007.1, FANhyb_rscf00000267.1.g00005.1, FANhyb_rscf00000281.1.g00009.1, FANhyb_rscf00000283.1.g00008.1, FANhyb_rscf00000287.1.g00010.1,
FANhyb_rscf00000300.1.g00011.1, FANhyb_rscf00000301.1.g00011.1, FANhyb_rscf00000306.1.g00009.1, FANhyb_rscf00000306.1.g00010.1, FANhyb_rscf00000307.1.g00001.1, FANhyb_rscf00000307.1.g00002.1, FANhyb_rscf00000325.1.g00002.1, FANhyb_rscf00000325.1.g00003.1, FANhyb_rscf00000325.1.g00005.1, FANhyb_rscf00000334.1.g00004.1, FANhyb_rscf00000335.1.g00013.1, FANhyb_rscf00000348.1.g00005.1, FANhyb_rscf00000348.1.g00006.1, FANhyb_rscf00000362.1.g00001.1, FANhyb_rscf00000376.1.g00005.1, FANhyb_rscf00000382.1.g00004.1, FANhyb_rscf00000387.1.g00002.1, FANhyb_rscf00000387.1.g00003.1, FANhyb_rscf00000391.1.g00005.1, FANhyb_rscf00000392.1.g00001.1, FANhyb_rscf00000392.1.g00012.1, FANhyb_rscf00000393.1.g00004.1, FANhyb_rscf00000399.1.g00007.1, FANhyb_rscf00000399.1.g00009.1, FANhyb_rscf00000405.1.g00008.1,
FANhyb_rscf00000415.1.g00006.1, FANhyb_rscf00000428.1.g00003.1, FANhyb_rscf00000436.1.g00001.1, FANhyb_rscf00000436.1.g00002.1, FANhyb_rscf00000437.1.g00001.1, FANhyb_rscf00000438.1.g00005.1, FANhyb_rscf00000446.1.g00011.1, FANhyb_rscf00000452.1.g00009.1, FANhyb_rscf00000459.1.g00004.1, FANhyb_rscf00000472.1.g00004.1, FANhyb_rscf00000480.1.g00001.1, FANhyb_rscf00000482.1.g00002.1, FANhyb_rscf00000482.1.g00003.1, FANhyb_rscf00000489.1.g00008.1, FANhyb_rscf00000502.1.g00004.1, FANhyb_rscf00000512.1.g00008.1, FANhyb_rscf00000520.1.g00004.1, FANhyb_rscf00000520.1.g00005.1, FANhyb_rscf00000524.1.g00007.1, FANhyb_rscf00000538.1.g00003.1, FANhyb_rscf00000553.1.g00008.1, FANhyb_rscf00000602.1.g00008.1, FANhyb_rscf00000608.1.g00001.1, FANhyb_rscf00000614.1.g00011.1, FANhyb_rscf00000616.1.g00004.1,
FANhyb_rscf00000618.1.g00001.1, FANhyb_rscf00000622.1.g00008.1, FANhyb_rscf00000639.1.g00002.1, FANhyb_rscf00000640.1.g00004.1, FANhyb_rscf00000672.1.g00007.1, FANhyb_rscf00000678.1.g00001.1, FANhyb_rscf00000678.1.g00002.1, FANhyb_rscf00000686.1.g00005.1, FANhyb_rscf00000693.1.g00002.1, FANhyb_rscf00000704.1.g00002.1, FANhyb_rscf00000725.1.g00004.1, FANhyb_rscf00000729.1.g00002.1, FANhyb_rscf00000733.1.g00006.1, FANhyb_rscf00000736.1.g00005.1, FANhyb_rscf00000740.1.g00003.1, FANhyb_rscf00000762.1.g00002.1, FANhyb_rscf00000768.1.g00001.1, FANhyb_rscf00000770.1.g00003.1, FANhyb_rscf00000772.1.g00006.1, FANhyb_rscf00000772.1.g00007.1, FANhyb_rscf00000782.1.g00007.1, FANhyb_rscf00000788.1.g00004.1, FANhyb_rscf00000794.1.g00001.1, FANhyb_rscf00000810.1.g00004.1, FANhyb_rscf00000814.1.g00006.1,
FANhyb_rscf00000823.1.g00002.1, FANhyb_rscf00000867.1.g00004.1, FANhyb_rscf00000892.1.g00009.1, FANhyb_rscf00000893.1.g00003.1, FANhyb_rscf00000906.1.g00002.1, FANhyb_rscf00000923.1.g00002.1, FANhyb_rscf00000923.1.g00003.1, FANhyb_rscf00000947.1.g00004.1, FANhyb_rscf00000958.1.g00001.1, FANhyb_rscf00000958.1.g00002.1, FANhyb_rscf00000982.1.g00002.1, FANhyb_rscf00000989.1.g00004.1, FANhyb_rscf00001003.1.g00001.1, FANhyb_rscf00001008.1.g00002.1, FANhyb_rscf00001014.1.g00005.1, FANhyb_rscf00001031.1.g00003.1, FANhyb_rscf00001059.1.g00001.1, FANhyb_rscf00001085.1.g00002.1, FANhyb_rscf00001094.1.g00002.1, FANhyb_rscf00001097.1.g00004.1, FANhyb_rscf00001103.1.g00004.1, FANhyb_rscf00001121.1.g00002.1, FANhyb_rscf00001155.1.g00002.1, FANhyb_rscf00001162.1.g00002.1, FANhyb_rscf00001166.1.g00002.1,
FANhyb_rscf00001179.1.g00001.1, FANhyb_rscf00001192.1.g00001.1, FANhyb_rscf00001219.1.g00008.1, FANhyb_rscf00001224.1.g00001.1, FANhyb_rscf00001226.1.g00002.1, FANhyb_rscf00001235.1.g00001.1, FANhyb_rscf00001236.1.g00001.1, FANhyb_rscf00001238.1.g00003.1, FANhyb_rscf00001265.1.g00001.1, FANhyb_rscf00001275.1.g00004.1, FANhyb_rscf00001295.1.g00004.1, FANhyb_rscf00001320.1.g00001.1, FANhyb_rscf00001327.1.g00003.1, FANhyb_rscf00001333.1.g00003.1, FANhyb_rscf00001357.1.g00002.1, FANhyb_rscf00001371.1.g00004.1, FANhyb_rscf00001377.1.g00003.1, FANhyb_rscf00001390.1.g00002.1, FANhyb_rscf00001453.1.g00002.1, FANhyb_rscf00001549.1.g00005.1, FANhyb_rscf00001646.1.g00004.1, FANhyb_rscf00001686.1.g00002.1, FANhyb_rscf00001695.1.g00002.1, FANhyb_rscf00001877.1.g00001.1, FANhyb_rscf00001900.1.g00001.1,
FANhyb_rscf00001968.1.g00001.1, FANhyb_rscf00002009.1.g00001.1, FANhyb_rscf00002113.1.g00001.1, FANhyb_rscf00002175.1.g00001.1, FANhyb_rscf00002205.1.g00001.1, FANhyb_rscf00002249.1.g00002.1, FANhyb_rscf00002359.1.g00003.1, FANhyb_rscf00002484.1.g00002.1, FANhyb_rscf00002489.1.g00001.1, FANhyb_rscf00002503.1.g00001.1, FANhyb_rscf00002513.1.g00001.1, FANhyb_rscf00002544.1.g00001.1, FANhyb_rscf00002552.1.g00002.1, FANhyb_rscf00002552.1.g00003.1, FANhyb_rscf00002601.1.g00001.1, FANhyb_rscf00002656.1.g00001.1, FANhyb_rscf00002718.1.g00001.1, FANhyb_rscf00002821.1.g00002.1, FANhyb_rscf00002850.1.g00002.1, FANhyb_rscf00002855.1.g00001.1, FANhyb_rscf00002905.1.g00001.1, FANhyb_rscf00002943.1.g00001.1, FANhyb_rscf00003054.1.g00001.1, FANhyb_rscf00003137.1.g00001.1, FANhyb_rscf00003154.1.g00001.1,
FANhyb_rscf00003248.1.g00001.1, FANhyb_rscf00003586.1.g00001.1, FANhyb_rscf00003619.1.g00002.1, FANhyb_rscf00003657.1.g00001.1, FANhyb_rscf00003696.1.g00001.1, FANhyb_rscf00003720.1.g00001.1, FANhyb_rscf00003796.1.g00001.1, FANhyb_rscf00003811.1.g00001.1, FANhyb_rscf00003874.1.g00001.1, FANhyb_rscf00004011.1.g00001.1, FANhyb_rscf00004067.1.g00001.1, FANhyb_rscf00004179.1.g00001.1, FANhyb_rscf00004204.1.g00001.1, FANhyb_rscf00004259.1.g00001.1, FANhyb_rscf00004498.1.g00001.1, FANhyb_rscf00004529.1.g00001.1, FANhyb_rscf00004625.1.g00001.1, FANhyb_rscf00004625.1.g00002.1, FANhyb_rscf00004768.1.g00001.1, FANhyb_rscf00004781.1.g00001.1, FANhyb_rscf00005103.1.g00001.1, FANhyb_rscf00005309.1.g00001.1, FANhyb_rscf00005386.1.g00001.1, FANhyb_rscf00005395.1.g00001.1, FANhyb_rscf00005567.1.g00001.1,
FANhyb_rscf00005834.1.g00001.1, FANhyb_rscf00006059.1.g00001.1, FANhyb_rscf00006114.1.g00001.1, FANhyb_rscf00006181.1.g00001.1, FANhyb_rscf00006403.1.g00001.1, FANhyb_rscf00006684.1.g00001.1, FANhyb_rscf00006810.1.g00001.1, FANhyb_rscf00006889.1.g00001.1, FANhyb_rscf00007107.1.g00001.1, FANhyb_rscf00007205.1.g00002.1, FANhyb_rscf00007401.1.g00001.1
